Organism: Hordeum vulgare

Inferred computationally, by protein orthology, from the curated rice pathway; names of forms and residue numbers follow that pathway's proteins.

Steps:

1. Binding of IPA1 and TBA1
LOC123407106 => TB1:IPA1 (SPL14)
Location: nucleoplasm
Where:
  TB1:IPA1 (SPL14) = complex of LOC123407106

Participating genes (1): LOC123407106

Name of the pathway: Underwater shoot and internode elongation
Plant Reactome R-HVU-9030908; GO: response to water (GO:0009415)

Part of: Response to submergence